Organism: Triticum spelta subsp. spelta

Inferred computationally, by protein orthology, from the curated rice pathway; names of forms and residue numbers follow that pathway's proteins.

Steps:

(1) (-)-(4S)-limonene synthase
Inputs: GPP
Outputs: (-)-limonene + PPi
Takes place in: plastid stroma
Catalyst: (4S)-limonene synthase, (4S)-limonene synthase activity (EC 4.2.3.16)
Where:
  GPP = geranyl diphosphate
  (-)-limonene = (4S)-limonene
  (4S)-limonene synthase = any of Homologues of exostosin family protein (LOC_OS01G01780.1), Homologues of exostosin family protein (LOC_OS01G45350.1)
  Homologues of exostosin family protein (LOC_OS01G01780.1) = any of TraesTSP3D01G000200, TraesTSP3A01G001200, TraesTSP3B01G002000
  Homologues of exostosin family protein (LOC_OS01G45350.1) = any of TraesTSP3B01G286400, TraesTSP3A01G254000, TraesTSP3D01G254500

Participating genes (6): TraesTSP3A01G001200, TraesTSP3A01G254000, TraesTSP3B01G002000, TraesTSP3B01G286400, TraesTSP3D01G000200, TraesTSP3D01G254500

Pathway: Oleoresin monoterpene volatiles biosynthesis
Plant Reactome R-TSP-1119593; GO: monoterpene biosynthetic process (GO:0043693)

Parent pathway: Secondary metabolism